Tricarboxylic acid cycle in Apteryx mantelli

Class: Carbohydrate metabolism. Proteins placed by automatic annotation (unreviewed entries).

Sub-pathway: fumarate from succinate (eukaryal route)
Step 1 of 1: succinate dehydrogenase (EC 1.3.5.1). Genes: SDHB (A0A8B7IHK7)
  a quinone + succinate = fumarate + a quinol [RHEA:40523]
  (S)-malate + a quinone = enol-oxaloacetate + a quinol [RHEA:79831]
  (R)-malate + a quinone = enol-oxaloacetate + a quinol [RHEA:79827]
